Organism: Ectopseudomonas toyotomiensis. Proteins placed by automatic annotation (unreviewed entries).

Member: phosphatidylglycerol--prolipoprotein diacylglyceryl transferase (EC 2.5.1.145). Genes: lgt (SAMN05216177_109230, A0A1I5WXS5)
  L-cysteinyl-[prolipoprotein] + a 1,2-diacyl-sn-glycero-3-phospho-(1'-sn-glycerol) = an S-1,2-diacyl-sn-glyceryl-L-cysteinyl-[prolipoprotein] + sn-glycerol 1-phosphate + H(+) [RHEA:56712]

Pathway: lipoprotein biosynthesis (diacylglyceryl transfer) (protein modification) in Ectopseudomonas toyotomiensis.
